Organism: Natronorubrum texcoconense. Proteins placed by automatic annotation (unreviewed entries).

Sub-pathway: 2-amino-4-hydroxy-6-hydroxymethyl-7,8-dihydropteridine diphosphate from 7,8-dihydroneopterin triphosphate
Step 3 of 4: dihydroneopterin aldolase (EC 4.1.2.25). Genes: mptD (SAMN04515672_3171, A0A1G9C1F9)
  7,8-dihydroneopterin = 6-hydroxymethyl-7,8-dihydropterin + glycolaldehyde [RHEA:10540]
Step 4 of 4: 2-amino-4-hydroxy-6-hydroxymethyldihydropteridine diphosphokinase (EC 2.7.6.3). Genes: mptE (SAMN04515672_2362, A0A1G8ZKA9)
  6-hydroxymethyl-7,8-dihydropterin + ATP = (7,8-dihydropterin-6-yl)methyl diphosphate + AMP + H(+) [RHEA:11412]

Pathway: tetrahydrofolate biosynthesis (cofactor biosynthesis) in Natronorubrum texcoconense.
